2-deoxy-D-ribose 1-phosphate degradation in Adhaeribacter radiodurans

Class: Carbohydrate degradation. Proteins placed by automatic annotation (unreviewed entries).

Sub-pathway: D-glyceraldehyde 3-phosphate and acetaldehyde from 2-deoxy-alpha-D-ribose 1-phosphate
Step 2 of 2: deoxyribose-phosphate aldolase (EC 4.1.2.4). Genes: deoC (HUW48_20340, A0A7L7LGW9)
  2-deoxy-D-ribose 5-phosphate = D-glyceraldehyde 3-phosphate + acetaldehyde [RHEA:12821]
